Organism: Candidatus Pantoea floridensis. Proteins placed by automatic annotation (unreviewed entries).

Sub-pathway: L-glutamate from L-proline
Step 2 of 2: L-glutamate gamma-semialdehyde dehydrogenase (EC 1.2.1.88); proline dehydrogenase (EC 1.5.5.2). Genes: SAMN06273570_3561 (A0A286BY97)
  L-glutamate 5-semialdehyde + NAD(+) + H2O = L-glutamate + NADH + 2 H(+) [RHEA:30235]
  L-proline + a quinone = (S)-1-pyrroline-5-carboxylate + a quinol + H(+) [RHEA:23784]

Pathway: L-proline degradation into L-glutamate (amino-acid degradation) in Candidatus Pantoea floridensis.
